3,4-dihydroxybenzoate biosynthesis in Aspergillus alliaceus

Class: Aromatic compound metabolism. Proteins placed by automatic annotation (unreviewed entries).

Sub-pathway: 3,4-dihydroxybenzoate from 3-dehydroquinate
Step 1 of 2: 3-dehydroquinate dehydratase (EC 4.2.1.10). Genes: qutE (ETB97_007555, A0A8H6E9G8)
  3-dehydroquinate = 3-dehydroshikimate + H2O [RHEA:21096]
